A KEGG organism pathway
Organism: Serratia bockelmannii K-L0007
Genes are placed on KEGG's reference pathway by orthology. The organism may not use every step.
Only part of this genome's gene assignments is listed here.

## Reactions
- Sulfate <=> Adenylyl sulfate. ATP + Sulfate <=> Diphosphate + Adenylyl sulfate (R00529, EC 2.7.7.4). Catalysed by sulfate adenylyltransferase subunit 2: cysD (ACSJLU_000794).
- Adenylyl sulfate => 3'-Phosphoadenylyl sulfate. ATP + Adenylyl sulfate <=> ADP + 3'-Phosphoadenylyl sulfate (R00509, EC 2.7.1.25). Catalysed by adenylylsulfate kinase: cysC (ACSJLU_000796).
- Sulfite <=> Hydrogen sulfide. Hydrogen sulfide + 3 NADP+ + 3 H2O <=> Sulfite + 3 NADPH + 3 H+ (R00858, EC 1.8.1.2). Catalysed by sulfite reductase (NADPH) flavoprotein alpha-component: cysJ (ACSJLU_000789); sulfite reductase (NADPH) hemoprotein beta-component: cysI (ACSJLU_000790).
- L-Serine => O-Acetyl-L-serine. L-Serine + Acetyl-CoA <=> O-Acetyl-L-serine + CoA (R00586, EC 2.3.1.30). Catalysed by serine O-acetyltransferase: cysE (ACSJLU_004827).
- 3'-Phosphoadenylyl sulfate => Adenylyl sulfate. 3'-Phosphoadenylyl sulfate + H2O <=> Adenylyl sulfate + Orthophosphate (R00508, EC 3.1.3.7). Catalysed by 3'(2'), 5'-bisphosphate nucleotidase: cysQ (ACSJLU_000407).
- Dimethyl sulfone => Methanesulfonic acid. Dimethyl sulfone + 2 Reduced FMN + 2 Oxygen <=> Methanesulfonic acid + Formaldehyde + 2 FMN + 2 H2O (R10203, EC 1.14.14.35). Catalysed by dimethylsulfone monooxygenase: sfnG (ACSJLU_000522).

## Other genes on the map
- tauB (ACSJLU_004605): taurine transport system ATP-binding protein [K10831; EC 7.6.2.7]

Name of this pathway: Sulfur metabolism - Serratia bockelmannii K-L0007
KEGG pathway sboc00920
Class: Metabolism > Energy metabolism

Sulfur is an essential element for life and the metabolism of organic sulfur compounds plays an important role in the global sulfur cycle. Sulfur occurs in various oxidation states ranging from +6 in sulfate to -2 in sulfide (H2S). Sulfate reduction can occur in both an energy consuming assimilatory pathway and an energy producing dissimilatory pathway. The assimilatory pathway, which is found in a wide range of organisms, produces reduced sulfur compounds for the biosynthesis of S-containing amino acids and does not lead to direct excretion of sulfide. In the dissimilatory pathway, which is restricted to obligatory anaerobic bacterial and archaeal lineages, sulfate (or sulfur) is the terminal electron acceptor of the respiratory chain producing large quantities of inorganic sulfide. Both pathways start from the activation of sulfate by reaction with ATP to form adenylyl sulfate (APS). In the assimilatory pathway APS is converted to 3'-phosphoadenylyl sulfate (PAPS) and then reduced to sulfite, and sulfite is further reduced to sulfide by the assimilatory sulfite reductase. In the dissimilatory pathway APS is directly reduced to sulfite, and sulfite is further reduced to sulfide by the dissimilatory sulfite reductase. The capacity for oxidation of sulfur is quite widespread among bacteria and archaea, comprising phototrophs and chemolithoautotrophs. The SOX (sulfur-oxidation) system is a well-known sulfur oxidation pathway and is found in both photosynthetic and non-photosynthetic sulfur-oxidizing bacteria. Green sulfur bacteria and purple sulfur bacteria carry out anoxygenic photosynthesis with reduced sulfur compounds such as sulfide and elemental sulfur, as well as thiosulfate (in some species with the SOX system), as the electron donor for photoautotrophic growth. In some chemolithoautotrophic sulfur oxidizers (such as Thiobacillus denitrificans), it has been suggested that dissimilatory sulfur reduction enzymes operate in the reverse direction, forming a sulfur oxidation pathway from sulfite to APS and then to sulfate.
